Protein lipoylation via endogenous pathway in Arabis alpina

Class: Protein modification. Proteins placed by automatic annotation (unreviewed entries).

Sub-pathway: protein N(6)-(lipoyl)lysine from octanoyl-[acyl-carrier-protein]
Step 1 of 2: lipoyl(octanoyl) transferase (EC 2.3.1.181). Genes: AALP_Aa7g165400 (A0A087GII3)
  octanoyl-[ACP] + L-lysyl-[protein] = N(6)-octanoyl-L-lysyl-[protein] + holo-[ACP] + H(+) [RHEA:17665]
Step 2 of 2: lipoyl synthase (EC 2.8.1.8). Genes: LIP1P (AALP_Aa8g081400, A0A087G5Q8), LIP1 (AALP_Aa3g376400, A0A087HEB2)
  [[Fe-S] cluster scaffold protein carrying a second [4Fe-4S](2+) cluster] + N(6)-octanoyl-L-lysyl-[protein] + 2 oxidized [2Fe-2S]-[ferredoxin] + 2 S-adenosyl-L-methionine + 4 H(+) = [[Fe-S] cluster scaffold protein] + N(6)-[(R)-dihydrolipoyl]-L-lysyl-[protein] + 4 Fe(3+) + 2 hydrogen sulfide + 2 5'-deoxyadenosine + 2 L-methionine + 2 reduced [2Fe-2S]-[ferredoxin] [RHEA:16585]
